3-deoxy-D-manno-octulosonate biosynthesis in Oxalicibacterium faecigallinarum

Class: Carbohydrate biosynthesis. Proteins placed by automatic annotation (unreviewed entries).

Sub-pathway: 3-deoxy-D-manno-octulosonate from D-ribulose 5-phosphate
Step 2 of 3: 3-deoxy-8-phosphooctulonate synthase (EC 2.5.1.55). Genes: kdsA (GCM10008066_26920, A0A8J3F3V3)
  D-arabinose 5-phosphate + phosphoenolpyruvate + H2O = 3-deoxy-alpha-D-manno-2-octulosonate-8-phosphate + phosphate [RHEA:14053]
